Lipoprotein biosynthesis (diacylglyceryl transfer) in Geomicrobium halophilum

Class: Protein modification. Proteins placed by automatic annotation (unreviewed entries).

Member: phosphatidylglycerol--prolipoprotein diacylglyceryl transferase (EC 2.5.1.145). Genes: lgt (HNR44_001059, A0A841PK01), lgt (HNR44_001787, A0A841PM38), lgt (HNR44_002329, A0A841PT32)
  L-cysteinyl-[prolipoprotein] + a 1,2-diacyl-sn-glycero-3-phospho-(1'-sn-glycerol) = an S-1,2-diacyl-sn-glyceryl-L-cysteinyl-[prolipoprotein] + sn-glycerol 1-phosphate + H(+) [RHEA:56712]
